MapMan bin: RNA processing > pre-mRNA splicing > U2-type-intron-specific major spliceosome > U1 small nuclear ribonucleoprotein particle (snRNP) > accessory protein activities > pre-mRNA-processing protein (PRP40C)
Species: Hordeum vulgare
Database: MapMan bin assignment (PLAZA 5.0)
Identifier: 16.2.1.1.5.5
Parent bin: RNA processing > pre-mRNA splicing > U2-type-intron-specific major spliceosome > U1 small nuclear ribonucleoprotein particle (snRNP) > accessory protein activities

Genes assigned to this bin (1):
- Horvu_MOREX_1H01G267900
